One subsystem of AGORA2 Pseudomonas fluorescens F113, a genome-scale metabolic model of Pseudomonas fluorescens F113, version 2.01: 30 reactions and 19 genes.
Reactions are grouped by the subsystem they have in other AGORA2 strains.

1. 3-deoxy-D-manno-octulosonic-acid 8-phosphate synthease, reversible, EC 2.5.1.55
   D-Arabinose 5-phosphate + H2O + Phosphoenolpyruvate ⇌ 3-Deoxy-D-manno-octulosonate 8-phosphate + phosphate  (cytoplasm)
   Genes: PSF113_RS36165

2. 3-deoxy-manno-octulosonate-8-phosphatase, EC 3.1.3.45
   H2O + 3-Deoxy-D-manno-octulosonate 8-phosphate → 3-Deoxy-D-manno-2-octulosonate + phosphate  (cytoplasm)
   Genes: PSF113_RS35105

3. 3-deoxy-manno-octulosonate cytidylyltransferase, EC 2.7.7.38
   CTP + 3-Deoxy-D-manno-2-octulosonate → CMP-3-deoxy-D-manno-octulosonate + Diphosphate  (cytoplasm)
   Genes: PSF113_RS51560

4. 3-deoxy-D-manno-octulosonic acid transferase, EC 2.4.99.13
   CMP-3-deoxy-D-manno-octulosonate + KDO-lipid IV(A) ⇌ CMP + H+ + KDO(2)-lipid IV(A)  (cytoplasm)

5. Endotoxin Synthesis (lauroyl transferase), EC 2.3.1.-
   Dodecanoyl-ACP (n-C12:0ACP) + KDO(2)-lipid IV(A) → acyl carrier protein + KDO(2)-lipid IV(A) with laurate  (cytoplasm)
   Genes: PSF113_RS30295 or PSF113_RS52465

6. Endotoxin Synthesis (myristoyl transferase), EC 2.3.1.-
   KDO(2)-lipid IV(A) with laurate + Myristoyl-ACP (n-C14:0ACP) → acyl carrier protein + KDO(2)-lipid (A)  (cytoplasm)

7. heptosyltransferase I (LPS core synthesis), EC 2.4.1.-
   ADP-L-glycero-D-manno-heptose + KDO(2)-lipid (A) → ADP + H+ + heptosyl-kdo2-lipidA  (cytoplasm)
   Genes: PSF113_RS32860

8. heptosyltransferase II (LPS core synthesis), EC 2.4.1.-
   ADP-L-glycero-D-manno-heptose + heptosyl-kdo2-lipidA → ADP + H+ + heptosyl-heptosyl-kdo2-lipidA  (cytoplasm)
   Genes: PSF113_RS32855

9. LPS heptose kinase I (LPS core synthesis), EC 2.7.1.166
   ATP + heptosyl-heptosyl-kdo2-lipidA → ADP + H+ + phospho-heptosyl-heptosyl-kdo2-lipidA  (cytoplasm)
   Genes: PSF113_RS32870

10. heptosyltransferase III (LPS core synthesis), EC 2.4.1.-
   ADP-L-glycero-D-manno-heptose + phospho-heptosyl-heptosyl-kdo2-lipidA → ADP + H+ + heptosyl-phospho-heptosyl-heptosyl-kdo2-lipidA  (cytoplasm)

11. LPS heptose kinase II (LPS core synthesis), EC 2.7.1.167
   ATP + heptosyl-phospho-heptosyl-heptosyl-kdo2-lipidA → ADP + H+ + phospho-heptosyl-phospho-heptosyl-heptosyl-kdo2-lipidA  (cytoplasm)

12. 3-deoxy-D-manno-octulosonic acid transferase III (LPS core biosynthesis), EC 2.4.99.12
   CMP-3-deoxy-D-manno-octulosonate + phospho-heptosyl-phospho-heptosyl-heptosyl-kdo2-lipidA → CMP + H+ + kdo-phospho-heptosyl-phospho-heptosyl-heptosyl-kdo2-lipidA  (cytoplasm)
   Genes: PSF113_RS36345

13. rhamnosyltransferase I (LPS core biosynthesis), EC 2.4.1.-
   dTDP-L-rhamnose + kdo-phospho-heptosyl-phospho-heptosyl-heptosyl-kdo2-lipidA → dTDP + H+ + inner core oligosaccharide lipid A (E coli)  (cytoplasm)

14. glucosyltransferase I (LPS core synthesis), EC 2.4.1.-
   inner core oligosaccharide lipid A (E coli) + UDPglucose → glucosyl-inner core oligosaccharide lipid A + H+ + UDP  (cytoplasm)
   Genes: PSF113_RS32865

15. galactosyltransferase I (LPS core synthesis), EC 2.4.1.-
   glucosyl-inner core oligosaccharide lipid A + UDPglucose → galactosyl-glucosyl-inner core oligosaccharide lipid A + H+ + UDP  (cytoplasm)

16. glucosyltransferase II (LPS core synthesis), EC 2.4.1.-
   galactosyl-glucosyl-inner core oligosaccharide lipid A + UDPglucose → glucosyl-galactosyl-glucosyl-inner core oligosaccharide lipid A + H+ + UDP  (cytoplasm)

17. glucosyltransferase III (LPS core synthesis), EC 2.4.1.-
   glucosyl-galactosyl-glucosyl-inner core oligosaccharide lipid A + UDPglucose → glucosyl-glucosyl-galactosyl-glucosyl-inner core oligosaccharide lipid A + H+ + UDP  (cytoplasm)

18. heptosyltransferase IV (LPS core synthesis), EC 2.4.1.56
   ADP-L-glycero-D-manno-heptose + glucosyl-glucosyl-galactosyl-glucosyl-inner core oligosaccharide lipid A → ADP + core oligosaccharide lipid A + H+  (cytoplasm)

19. 3-deoxy-D-manno-octulosonic acid transferase, EC 2.4.99.12
   CMP-3-deoxy-D-manno-octulosonate + 2,3,23-Tetrakis(beta-hydroxymyristoyl)-D-glucosaminyl-1,6-beta-D-glucosamine 1,4-bisphosphate → CMP + H+ + KDO-lipid IV(A)  (cytoplasm)

20. sedoheptulose 7-phosphate isomerase (reversible), EC 5.3.1.-
   Sedoheptulose 7-phosphate ⇌ D-Glycero-D-manno-heptose 7-phosphate  (cytoplasm)

21. D-glycero-D-manno-heptose 7-phosphate kinase, EC 2.7.1.167, 2.7.7.70
   ATP + D-Glycero-D-manno-heptose 7-phosphate → ADP + D-Glycero-D-manno-heptose 1,7-bisphosphate + H+  (cytoplasm)

22. D-glycero-D-manno-heptose 1,7-bisphosphate phosphatase, EC 3.1.3.82, 3.1.3.83
   D-Glycero-D-manno-heptose 1,7-bisphosphate + H2O → D-Glycero-D-manno-heptose 1-phosphate + phosphate  (cytoplasm)
   Genes: PSF113_RS30275

23. D-glycero-D-manno-hepose 1-phosphate adenyltransferase, EC 2.7.1.167, 2.7.7.70
   ATP + D-Glycero-D-manno-heptose 1-phosphate + H+ → ADP-D-glycero-D-manno-heptose + Diphosphate  (cytoplasm)

24. ADP-D-glycero-D-manno-heptose epimerase, EC 5.1.3.20
   ADP-D-glycero-D-manno-heptose → ADP-L-glycero-D-manno-heptose  (cytoplasm)

25. dTDP-4-dehydrorhamnose reductase, reversible, EC 1.1.1.133
   dTDP-4-dehydro-6-deoxy-L-mannose(2-) + H+ + NADPH ⇌ dTDP-L-rhamnose + NADP+  (cytoplasm)
   Genes: PSF113_RS31795 or PSF113_RS57075

26. UDP-3-O-acetylglucosamine deacetylase, EC 3.5.1.108
   H2O + UDP-3-O-(3-hydroxytetradecanoyl)-N-acetylglucosamine → Acetate + UDP-3-O-(3-hydroxytetradecanoyl)-D-glucosamine  (cytoplasm)
   Genes: PSF113_RS54675

27. UDP-3-O-(3-hydroxymyristoyl)glucosamine acyltransferase, EC 2.3.1.191
   (R)-3-Hydroxytetradecanoyl-[acyl-carrier protein] + UDP-3-O-(3-hydroxytetradecanoyl)-D-glucosamine → acyl carrier protein + H+ + UDP-2,3-bis(3-hydroxytetradecanoyl)glucosamine  (cytoplasm)
   Genes: PSF113_RS36120

28. Lipid A disaccaride synthase, EC 2.4.1.182
   2,3-Bis(3-hydroxytetradecanoyl)-beta-D-glucosaminyl 1-phosphate + UDP-2,3-bis(3-hydroxytetradecanoyl)glucosamine → H+ + Lipid A Disaccharide + UDP  (cytoplasm)
   Genes: PSF113_RS36135 or PSF113_RS44800

29. Tetraacyldisaccharide 4kinase, EC 2.7.1.130
   ATP + Lipid A Disaccharide → ADP + H+ + 2,3,23-Tetrakis(beta-hydroxymyristoyl)-D-glucosaminyl-1,6-beta-D-glucosamine 1,4-bisphosphate  (cytoplasm)
   Genes: PSF113_RS51570

30. UDP-sugar hydrolase, EC 3.6.1.45
   H2O + UDP-2,3-bis(3-hydroxytetradecanoyl)glucosamine → 2 H+ + 2,3-Bis(3-hydroxytetradecanoyl)-beta-D-glucosaminyl 1-phosphate + UMP  (cytoplasm)
   Genes: PSF113_RS40460

Genes: PSF113_RS30295, PSF113_RS52465, PSF113_RS32865, PSF113_RS30275, PSF113_RS32870, PSF113_RS32860, PSF113_RS32855, PSF113_RS51560, PSF113_RS35105, PSF113_RS36165, PSF113_RS36135, PSF113_RS44800, PSF113_RS36345, PSF113_RS31795, PSF113_RS57075, PSF113_RS51570, PSF113_RS36120, PSF113_RS54675, PSF113_RS40460

Subsystem: Lipopolysaccharide biosynthesis